DTTP biosynthesis in Aequorivita viscosa

Class: Pyrimidine metabolism. Proteins placed by automatic annotation (unreviewed entries).

Member: thymidylate synthase (EC 2.1.1.45). Genes: thyA (SAMN04487908_10116, A0A1M5ZZZ5)
  dUMP + (6R)-5,10-methylene-5,6,7,8-tetrahydrofolate = 7,8-dihydrofolate + dTMP [RHEA:12104]
